EMBL GEMs Pannonibacter phragmitetus 31801: Cofactor and Prosthetic Group Biosynthesis
Organism: Pannonibacter phragmitetus 31801
131 reactions and 117 genes.
The model file names no subsystems; reactions are grouped by the subsystem or pathway that their identifiers have in BiGG, VMH, KEGG or MetaCyc, so a group may be only a fragment of its pathway.

1. Acyl-carrier protein synthase (ACPS1), EC 2.7.8.7
   Apoprotein + CoA → Acyl carrier protein + H+ + Adenosine 3',5'-bisphosphate  (cytosol)
   Genes: WP_058900883.1

2. 4-amino-4-deoxychorismate synthase (ADCS), EC 2.6.1.85
   Chorismate + L-Glutamine → 4-amino-4-deoxychorismate + L-Glutamate  (cytosol)
   Genes: WP_058898076.1

3. 4-aminobenzoate synthase (ADCL), EC 4.1.3.38
   4-amino-4-deoxychorismate → 4-Aminobenzoate + H+ + Pyruvate  (cytosol)
   Genes: WP_058898076.1 or WP_058899880.1

4. Dihydropteroate synthase (DHPS2), EC 2.5.1.15
   4-Aminobenzoate + 6-hydroxymethyl-dihydropterin pyrophosphate → Dihydropteroate + Diphosphate  (cytosol)
   Genes: WP_058898551.1

5. Dihydrofolate synthase (DHFS), EC 6.3.2.17
   ATP + Dihydropteroate + L-Glutamate → ADP + 7,8-Dihydrofolate + H+ + Phosphate  (cytosol)
   Genes: WP_058898402.1

6. Dihydrofolate reductase (DHFR), EC 1.5.1.3
   7,8-Dihydrofolate + H+ + NADPH ⇌ NADP+ + 5,6,7,8-Tetrahydrofolate  (cytosol)
   Genes: WP_058899241.1 or WP_099052104.1

7. Gamma-glutamylcysteine synthetase (GLUCYS), EC 6.3.2.2
   ATP + L-Cysteine + L-Glutamate → ADP + Gamma-L-Glutamyl-L-cysteine + H+ + Phosphate  (cytosol)

8. Glutathione synthetase (GTHS), EC 6.3.2.3
   ATP + Gamma-L-Glutamyl-L-cysteine + Glycine → ADP + Reduced glutathione + H+ + Phosphate  (cytosol)
   Genes: WP_058898398.1

9. Formaldehyde glutathione ligase (spontaneous) (FALGTHLs), EC 4.4.1.22
   Formaldehyde + Reduced glutathione ⇌ Hydroxymethylglutathione  (cytosol)
   Genes: none (spontaneous)

10. Formaldehyde dehydrogenase (FALDH2), EC 1.1.1, 1.1.1.284
   Hydroxymethylglutathione + NAD+ ⇌ S-Formylglutathione + H+ + NADH  (cytosol)
   Genes: WP_050472784.1

11. S-Formylglutathione hydralase (SFGTHi), EC 3.1.2.12
   S-Formylglutathione + H2O → Formate + Reduced glutathione + H+  (cytosol)
   Genes: WP_058899563.1

12. Glutathione oxidoreductase (GTHOr), EC 1.8.1.7
   Oxidized glutathione + H+ + NADPH ⇌ 2 Reduced glutathione + NADP+  (cytosol)
   Genes: WP_012112814.1 or WP_050471207.1

13. Glutamyl-tRNA synthetase (GLUTRS), EC 6.1.1.24
   ATP + L-Glutamate + TRNA (Glu) → AMP + L-Glutamyl-tRNA(Glu) + Diphosphate  (cytosol)
   Genes: WP_058898479.1 or WP_058899711.1 or WP_058900297.1

14. Glutamyl-tRNA reductase (GLUTRR), EC 1.2.1.70
   L-Glutamyl-tRNA(Glu) + H+ + NADPH → L-Glutamate 1-semialdehyde + NADP+ + TRNA (Glu)  (cytosol)

15. Glutamate-1-semialdehyde aminotransferase (G1SAT), EC 5.4.3.8
   L-Glutamate 1-semialdehyde ⇌ 5-Amino-4-oxopentanoate  (cytosol)

16. Porphobilinogen synthase (PPBNGS), EC 4.2.1.24
   2 5-Amino-4-oxopentanoate → H+ + 2 H2O + Porphobilinogen  (cytosol)
   Genes: WP_058900225.1

17. Hydroxymethylbilane synthase (HMBS), EC 4.3.1.8
   H2O + 4 Porphobilinogen → Hydroxymethylbilane + 4 Ammonium  (cytosol)
   Genes: WP_050473949.1

18. Uroporphyrinogen-III synthase (UPP3S), EC 4.2.1.75
   Hydroxymethylbilane → H2O + Uroporphyrinogen III  (cytosol)
   Genes: WP_058898140.1

19. Uroporphyrinogen methyltransferase (UPP3MT), EC 2.1.1.107
   2 S-Adenosyl-L-methionine + Uroporphyrinogen III → 2 S-Adenosyl-L-homocysteine + Dihydrosirohydrochlorin + H+  (cytosol)
   Genes: WP_058897925.1 or WP_058898140.1 or WP_058899060.1

20. Sirohydrochlorin dehydrogenase (NAD) (SHCHD2), EC 1.3.1.76
   Dihydrosirohydrochlorin + NAD+ → H+ + NADH + Sirohydrochlorin  (cytosol)
   Genes: WP_058897925.1 or WP_058899060.1

21. Sirohydrochlorin ferrochelatase (SHCHF), EC 4.99.1.4
   Fe2+ + Sirohydrochlorin → 3 H+ + Siroheme  (cytosol)
   Genes: WP_058897925.1 or WP_058899060.1

22. Uroporphyrinogen decarboxylase (uroporphyrinogen III) (UPPDC1), EC 4.1.1.37
   4 H+ + Uroporphyrinogen III → 4 CO2 + Coproporphyrinogen III  (cytosol)
   Genes: WP_058898422.1

23. Coproporphyrinogen oxidase (O2 required) (CPPPGO), EC 1.3.3.3
   Coproporphyrinogen III + 2 H+ + O2 → 2 CO2 + 2 H2O + Protoporphyrinogen IX  (cytosol)
   Genes: WP_019964187.1 or WP_058899213.1

24. Protoporphyrinogen oxidase (aerobic) (PPPGO), EC 1.3.3.4
   1.5 O2 + Protoporphyrinogen IX → 3 H2O + Protoporphyrin  (cytosol)
   Genes: WP_019964308.1 or WP_058898652.1

25. Ferrochelatase (FCLT), EC 4.99.1.1
   Fe2+ + Protoporphyrin → 2 H+ + Protoheme  (cytosol)
   Genes: WP_058898743.1

26. Heme O synthase (HEMEOS), EC 2.5.1.-
   Farnesyl diphosphate + H2O + Protoheme → Heme O + Diphosphate  (cytosol)
   Genes: WP_050471980.1

27. Oxygen Independent coproporphyrinogen-III oxidase (CPPPGO2), EC 1.3.99.22
   2 S-Adenosyl-L-methionine + Coproporphyrinogen III → 2 CO2 + 2 5'-Deoxyadenosine + 2 L-Methionine + Protoporphyrinogen IX  (cytosol)
   Genes: WP_019964187.1 or WP_058900485.1

28. 5'-deoxyadenosine nuclosidase (5DOAN)
   5'-Deoxyadenosine + H2O → 5'-deoxyribose + Adenine  (cytosol)

29. O-Phospho-4-hydroxy-L-threonine:2-oxoglutarate aminotransferase (OHPBAT), EC 2.6.1.52
   L-Glutamate + 2-Oxo-3-hydroxy-4-phosphobutanoate ⇌ 2-Oxoglutarate + O-Phospho-4-hydroxy-L-threonine  (cytosol)

30. 4-Hydroxy-L-threonine synthase (4HTHRS), EC 4.2.3.1
   H2O + O-Phospho-4-hydroxy-L-threonine → 4-Hydroxy-L-threonine + Phosphate  (cytosol)
   Genes: WP_058897816.1

31. Pyridoxine 5'-phosphate synthase (PDX5PS)
   1-deoxy-D-xylulose 5-phosphate + NAD+ + O-Phospho-4-hydroxy-L-threonine → CO2 + H+ + 2 H2O + NADH + Pyridoxine 5'-phosphate + Phosphate  (cytosol)
   Genes: WP_058899384.1 and WP_058899847.1

32. Pyridoxine 5'-phosphate oxidase (PDX5POi), EC 1.4.3.5
   O2 + Pyridoxine 5'-phosphate → Hydrogen peroxide + Pyridoxal 5'-phosphate  (cytosol)
   Genes: WP_058897752.1

33. D-alanine transaminase (ALATA_D2)
   D-Alanine + Pyridoxal 5'-phosphate → Pyridoxamine 5'-phosphate + Pyruvate  (cytosol)
   Genes: WP_050471412.1

34. Hypothetical enyme (HYPOE), EC 3.1.3.74
   H2O + Pyridoxamine 5'-phosphate → Phosphate + Pyridoxamine  (cytosol)

35. Pyridoxamine kinase (PYDAMK), EC 2.7.1.35
   ATP + Pyridoxamine → ADP + H+ + Pyridoxamine 5'-phosphate  (cytosol)
   Genes: WP_058898570.1

36. Pyridoxamine 5'-phosphate oxidase (PYAM5PO), EC 1.4.3.5
   H2O + O2 + Pyridoxamine 5'-phosphate → Hydrogen peroxide + Ammonium + Pyridoxal 5'-phosphate  (cytosol)
   Genes: WP_058897752.1

37. Alanine transaminase (ALATA_L2)
   L-Alanine + Pyridoxal 5'-phosphate → Pyridoxamine 5'-phosphate + Pyruvate  (cytosol)
   Genes: WP_050471412.1

38. S-adenosylmethione:2-demthylmenaquinole methyltransferase (menaquinone 8) (AMMQLT8), EC 2.1.1.163
   2-Demethylmenaquinol 8 + S-Adenosyl-L-methionine → S-Adenosyl-L-homocysteine + H+ + Menaquinol 8  (cytosol)
   Genes: WP_058900579.1 or WP_058900728.1

39. Aspartate 1-decarboxylase (ASP1DC), EC 4.1.1.15
   L-Aspartate + H+ → Beta-Alanine + CO2  (cytosol)
   Genes: WP_058897969.1

40. Pantothenate synthase (PANTS), EC 6.3.2.1
   Beta-Alanine + ATP + (R)-Pantoate → AMP + H+ + (R)-Pantothenate + Diphosphate  (cytosol)
   Genes: WP_058900415.1

41. Pantothenate kinase (PNTK), EC 2.7.1.33
   ATP + (R)-Pantothenate → D-4'-Phosphopantothenate + ADP + H+  (cytosol)
   Genes: WP_050473560.1

42. Phosphopantothenate-cysteine ligase (PPNCL2), EC 6.3.2.5
   D-4'-Phosphopantothenate + CTP + L-Cysteine → N-((R)-4-Phosphopantothenoyl)-L-cysteine + CMP + H+ + Diphosphate  (cytosol)
   Genes: WP_050473605.1

43. Phosphopantothenoylcysteine decarboxylase (PPCDC), EC 4.1.1.36
   N-((R)-4-Phosphopantothenoyl)-L-cysteine + H+ → CO2 + Pantetheine 4'-phosphate  (cytosol)
   Genes: WP_050473605.1

44. Pantetheine-phosphate adenylyltransferase (PTPATi), EC 2.7.7.3
   ATP + H+ + Pantetheine 4'-phosphate → Dephospho-CoA + Diphosphate  (cytosol)
   Genes: WP_050471453.1

45. Dephospho-CoA kinase (DPCOAK), EC 2.7.1.24
   ATP + Dephospho-CoA → ADP + CoA + H+  (cytosol)
   Genes: WP_058898419.1

46. L-aspartate oxidase (ASPO3)
   L-Aspartate + Ubiquinone-8 → H+ + Iminoaspartate + Ubiquinol-8  (cytosol)
   Genes: WP_058897785.1

47. Quinolinate synthase (QULNS), EC 2.5.1.72
   Dihydroxyacetone phosphate + Iminoaspartate → 2 H2O + Phosphate + Quinolinate  (cytosol)
   Genes: WP_099052066.1

48. Nicotinate-nucleotide diphosphorylase (carboxylating) (NNDPR), EC 2.4.2.19
   2 H+ + 5-Phospho-alpha-D-ribose 1-diphosphate + Quinolinate → CO2 + Nicotinate D-ribonucleotide + Diphosphate  (cytosol)
   Genes: WP_058897786.1

49. L-aspartate oxidase (ASPO5), EC 1.5.99
   L-Aspartate + Fumarate → H+ + Iminoaspartate + Succinate  (cytosol)
   Genes: WP_058897785.1

50. L-aspartate oxidase (ASPO6), EC 1.4.3.16
   L-Aspartate + O2 → H+ + Hydrogen peroxide + Iminoaspartate  (cytosol)
   Genes: WP_058897785.1

51. Biotin synthase (BTS3r), EC 2.8.1.6
   Dethiobiotin + 2 Sulfur ⇌ Biotin + Hydrogen sulfide  (cytosol)

52. Cyclic pyranopterin monophosphate synthase (CPMPS), EC 4.1.99.18
   GTP + H2O → Cyclic pyranopterin monophosphate + Diphosphate  (cytosol)

53. Molybdopterin synthase (MPTS)
   Cyclic pyranopterin monophosphate + Cu2+ + 2 MoaD Protein with thiocarboxylate → 5 H+ + 2 MoaD Protein with carboxylate + Molybdopterin  (cytosol)
   Genes: WP_058899237.1 and WP_058899238.1

54. Molybdopterin synthase sulfurylase (MPTSS)
   ATP + H+ + MoaD Protein with carboxylate → MoaD Protein with bound AMP + Diphosphate  (cytosol)

55. MoaD sulfuration (nadh, assumed) (MOADSUx)
   IscS with bound sulfur + MoaD Protein with bound AMP + NADH → AMP + IscS sulfur acceptor protein + MoaD Protein with thiocarboxylate + NAD+  (cytosol)

56. ISC Cysteine desulfuration (ICYSDS)
   L-Cysteine + IscS sulfur acceptor protein → L-Alanine + IscS with bound sulfur  (cytosol)
   Genes: WP_058899870.1

57. Molybdopterin adenylyltransferase (MPTAT), EC 2.7.7.75
   ATP + H+ + Molybdopterin → Adenylated molybdopterin + Diphosphate  (cytosol)
   Genes: WP_058897852.1 or WP_058898999.1

58. Bis-molybdenum cofactor synthase (BMOCOS)
   Molybdenum cofactor + Adenylated molybdopterin → AMP + Bis-molybdenum cofactor + Cu2+  (cytosol)
   Genes: WP_058899736.1 or WP_058900907.1

59. Bis-molybdopterin guanine dinucleotide synthase (single GDP) (BMOGDS1)
   Bis-molybdenum cofactor + GTP + H+ → Bis-molybdopterin mono-guanine dinucleotide + Diphosphate  (cytosol)
   Genes: WP_082676094.1

60. Bis-molybdopterin guanine dinucleotide synthase (BMOGDS2)
   Bis-molybdopterin mono-guanine dinucleotide + GTP + H+ → Bis-molybdopterin guanine dinucleotide + Diphosphate  (cytosol)
   Genes: WP_082676094.1

61. Molybdenum cofactor synthase (MOCOS)
   2 H+ + Molybdate + Adenylated molybdopterin → AMP + Cu2+ + H2O + Molybdenum cofactor  (cytosol)
   Genes: WP_058899736.1 or WP_058900907.1

62. 3,4-Dihydroxy-2-butanone-4-phosphate synthase (DB4PS), EC 4.1.99.12
   D-Ribulose 5-phosphate → 3,4-dihydroxy-2-butanone 4-phosphate + Formate + H+  (cytosol)
   Genes: WP_058897895.1

63. Riboflavin synthase (RBFSa), EC 2.5.1.78
   4-(1-D-Ribitylamino)-5-aminouracil + 3,4-dihydroxy-2-butanone 4-phosphate → 6,7-Dimethyl-8-(1-D-ribityl)lumazine + 2 H2O + Phosphate  (cytosol)
   Genes: WP_050471310.1

64. Riboflavin synthase (RBFSb), EC 2.5.1.9
   2 6,7-Dimethyl-8-(1-D-ribityl)lumazine → 4-(1-D-Ribitylamino)-5-aminouracil + Riboflavin  (cytosol)
   Genes: WP_050471310.1 or WP_058900220.1

65. Riboflavin kinase (RBFK), EC 2.7.1.26
   ATP + Riboflavin → ADP + FMN + H+  (cytosol)
   Genes: WP_058897842.1 or WP_058900948.1

66. FMN adenylyltransferase (FMNAT), EC 2.7.7.2
   ATP + FMN + H+ → FAD + Diphosphate  (cytosol)
   Genes: WP_058897842.1

67. FMN reductase (FMNRx), EC 1.5.1.42
   FMN + H+ + NADH → Reduced FMN + NAD+  (cytosol)
   Genes: WP_058899524.1 or WP_058900891.1

68. FMN reductase (FMNRx2), EC 1.5.1.39
   FMN + H+ + NADPH → Reduced FMN + NADP+  (cytosol)
   Genes: WP_058899524.1

69. 1,4-dihydroxy-2-napthoyl-CoA synthase (DHNCOAS)
   H+ + O-Succinylbenzoyl-CoA → 1,4-dihydroxy-2-napthoyl-CoA + H2O  (cytosol)

70. 1,4-dihydroxy-2-napthoyl-CoA thioesterase (DHNCOAT)
   1,4-dihydroxy-2-napthoyl-CoA + H2O → CoA + 1,4-Dihydroxy-2-naphthoate + H+  (cytosol)
   Genes: WP_058898787.1

71. 1,4-dihydroxy-2-naphthoate octaprenyltransferase (DHNAOT)
   1,4-Dihydroxy-2-naphthoate + All-trans-Octaprenyl diphosphate → 2-Demethylmenaquinone 8 + CO2 + H+ + Diphosphate  (cytosol)

72. S-adenosylmethione:2-demethylmenaquinone methyltransferase (AMMQT8_2)
   2-Demethylmenaquinone 8 + S-Adenosyl-L-methionine → S-Adenosyl-L-homocysteine + H+ + Menaquinone 8  (cytosol)
   Genes: WP_058898920.1 or WP_058899131.1 or WP_058900579.1

73. L-aspartate oxidase (ASPO4)
   L-Aspartate + Menaquinone 8 → H+ + Iminoaspartate + Menaquinol 8  (cytosol)
   Genes: WP_058897785.1

74. 1-Deoxy-D-xylulose kinase (DXYLK), EC 2.7.1
   ATP + 1-deoxy-D-xylulose → ADP + 1-deoxy-D-xylulose 5-phosphate + H+  (cytosol)
   Genes: WP_058898700.1

75. 1-deoxy-D-xylulose reductoisomerase (DXPRIi), EC 1.1.1.267
   1-deoxy-D-xylulose 5-phosphate + H+ + NADPH → 2-C-methyl-D-erythritol 4-phosphate + NADP+  (cytosol)
   Genes: WP_058900797.1

76. 2-C-methyl-D-erythritol 4-phosphate cytidylyltransferase (MEPCT), EC 2.7.7.60
   2-C-methyl-D-erythritol 4-phosphate + CTP + H+ → 4-(cytidine 5'-diphospho)-2-C-methyl-D-erythritol + Diphosphate  (cytosol)

77. 4-(cytidine 5'-diphospho)-2-C-methyl-D-erythritol kinase (CDPMEK), EC 2.7.1.148
   4-(cytidine 5'-diphospho)-2-C-methyl-D-erythritol + ATP → 2-phospho-4-(cytidine 5'-diphospho)-2-C-methyl-D-erythritol + ADP + H+  (cytosol)
   Genes: WP_058899502.1

78. 2-C-methyl-D-erythritol 2,4-cyclodiphosphate synthase (MECDPS), EC 4.6.1.12
   2-phospho-4-(cytidine 5'-diphospho)-2-C-methyl-D-erythritol → 2-C-methyl-D-erythritol 2,4-cyclodiphosphate + CMP  (cytosol)

79. 2C-methyl-D-erythritol 2,4 cyclodiphosphate dehydratase (MECDPDH2)
   2-C-methyl-D-erythritol 2,4-cyclodiphosphate + NADH → 1-hydroxy-2-methyl-2-(E)-butenyl 4-diphosphate + H2O + NAD+  (cytosol)
   Genes: WP_058898569.1

80. 1-hydroxy-2-methyl-2-(E)-butenyl 4-diphosphate reductase (dmpp) (DMPPS), EC 1.17.1.2
   H+ + 1-hydroxy-2-methyl-2-(E)-butenyl 4-diphosphate + NADH → Dimethylallyl diphosphate + H2O + NAD+  (cytosol)
   Genes: WP_050473403.1 or WP_058897807.1

81. Dimethylallyltranstransferase (DMATT), EC 2.5.1.1
   Dimethylallyl diphosphate + Isopentenyl diphosphate → Geranyl diphosphate + Diphosphate  (cytosol)
   Genes: WP_058898533.1 or WP_099052155.1

82. Geranyltranstransferase (GRTT), EC 2.5.1.10
   Geranyl diphosphate + Isopentenyl diphosphate → Farnesyl diphosphate + Diphosphate  (cytosol)
   Genes: WP_058898533.1 or WP_058899849.1 or WP_099052155.1

83. Octaprenyl pyrophosphate synthase (OCTDPS), EC 2.5.1.90
   Farnesyl diphosphate + 5 Isopentenyl diphosphate → All-trans-Octaprenyl diphosphate + 5 Diphosphate  (cytosol)
   Genes: WP_099052155.1

84. Hydroxybenzoate octaprenyltransferase (HBZOPT), EC 2.5.1.39
   4-Hydroxybenzoate + All-trans-Octaprenyl diphosphate → 3-Octaprenyl-4-hydroxybenzoate + Diphosphate  (cytosol)
   Genes: WP_058897836.1

85. Octaprenyl-hydroxybenzoate decarboxylase (OPHBDC), EC 4.1.1.98
   3-Octaprenyl-4-hydroxybenzoate + H+ → 2-Octaprenylphenol + CO2  (cytosol)
   Genes: WP_058899000.1 or WP_058900673.1 or (WP_058899000.1 and WP_058900673.1)

86. 2-Octaprenylphenol hydroxylase (OPHHX)
   2-Octaprenylphenol + 0.5 O2 → 2-Octaprenyl-6-hydroxyphenol  (cytosol)
   Genes: WP_050473628.1

87. Undecaprenyl diphosphate synthase (UDCPDPS), EC 2.5.1, 2.5.1.31, 2.5.1.
   Farnesyl diphosphate + 8 Isopentenyl diphosphate → 8 Diphosphate + Undecaprenyl diphosphate  (cytosol)
   Genes: WP_050473216.1

88. 1-hydroxy-2-methyl-2-(E)-butenyl 4-diphosphate reductase (ipdp) (IPDPS), EC 1.17.1.2
   H+ + 1-hydroxy-2-methyl-2-(E)-butenyl 4-diphosphate + NADH → H2O + Isopentenyl diphosphate + NAD+  (cytosol)
   Genes: WP_050473403.1 or WP_058897807.1

89. Erythrose 4-phosphate dehydrogenase (E4PD), EC 1.2.1.72
   D-Erythrose 4-phosphate + H2O + NAD+ ⇌ 4-Phospho-D-erythronate + 2 H+ + NADH  (cytosol)
   Genes: WP_058898781.1

90. Erythronate 4-phosphate (4per) dehydrogenase (PERD), EC 1.1.1.290
   4-Phospho-D-erythronate + NAD+ ⇌ H+ + NADH + 2-Oxo-3-hydroxy-4-phosphobutanoate  (cytosol)
   Genes: WP_058900646.1

91. FAD reductase (FADRx), EC 1.5.1.45
   FAD + H+ + NADH → FADH2 + NAD+  (cytosol)
   Genes: WP_082676157.1

92. GDP diphosphokinase (GDPDPK), EC 2.7.6.5
   ATP + GDP → AMP + H+ + Guanosine 3',5'-bis(diphosphate)  (cytosol)
   Genes: WP_058900230.1

93. Guanosine-3',5'-bis(diphosphate) 3'-diphosphatase (PPGPPDP), EC 3.1.7.2
   H2O + Guanosine 3',5'-bis(diphosphate) → GDP + Diphosphate  (cytosol)
   Genes: WP_058900230.1

94. GTP cyclohydrolase I (GTPCI), EC 3.5.4.16
   GTP + H2O → 2-Amino-4-hydroxy-6-(erythro-1,2,3-trihydroxypropyl)dihydropteridine triphosphate + Formate + H+  (cytosol)
   Genes: WP_058898466.1 or WP_058900208.1

95. Dihydroneopterin triphosphate pyrophosphatase (DNTPPA), EC 3.6.1.67
   2-Amino-4-hydroxy-6-(erythro-1,2,3-trihydroxypropyl)dihydropteridine triphosphate + H2O → Dihydroneopterin monophosphate + H+ + Diphosphate  (cytosol)
   Genes: WP_050475137.1 or WP_058898331.1 or WP_058898518.1 or WP_082675913.1 or WP_099052063.1

96. Dihydroneopterin monophosphate dephosphorylase (DNMPPA), EC 3.6.1.-
   Dihydroneopterin monophosphate + H2O → Dihydroneopterin + Phosphate  (cytosol)
   Genes: WP_058898331.1 or WP_082675913.1 or WP_099052063.1

97. Dihydroneopterin aldolase reversible (DHNPA2r), EC 4.1.2.25
   Dihydroneopterin ⇌ 6-hydroxymethyl dihydropterin + Glycolaldehyde  (cytosol)
   Genes: WP_050473346.1 or WP_058900162.1

98. 6-hydroxymethyl-dihydropterin pyrophosphokinase (HPPK2), EC 2.7.6.3
   6-hydroxymethyl dihydropterin + ATP → 6-hydroxymethyl-dihydropterin pyrophosphate + AMP + H+  (cytosol)
   Genes: WP_058898552.1

99. GTP cyclohydrolase II (25drapp) (GTPCII2), EC 3.5.4.25
   GTP + 3 H2O → 2,5-Diamino-6-(ribosylamino)-4-(3H)-pyrimidinone 5'-phosphate + Formate + 2 H+ + Diphosphate  (cytosol)
   Genes: WP_058897895.1

100. Diaminohydroxyphosphoribosylaminopryrimidine deaminase (25drapp) (DHPPDA2), EC 3.5.4.26
   2,5-Diamino-6-(ribosylamino)-4-(3H)-pyrimidinone 5'-phosphate + H+ + H2O → 5-Amino-6-(5'-phosphoribosylamino)uracil + Ammonium  (cytosol)
   Genes: WP_058900221.1

101. 5-amino-6-(5-phosphoribosylamino)uracil reductase (APRAUR), EC 1.1.1.193
   5-Amino-6-(5'-phosphoribosylamino)uracil + H+ + NADPH → 5-Amino-6-(5'-phosphoribitylamino)uracil + NADP+  (cytosol)
   Genes: WP_058900221.1

102. Pyrimidine phosphatase (PMDPHT), EC 3.1.3.-
   5-Amino-6-(5'-phosphoribitylamino)uracil + H2O → 4-(1-D-Ribitylamino)-5-aminouracil + Phosphate  (cytosol)

103. GTP diphosphokinase (GTPDPK), EC 2.7.6.5
   ATP + GTP → AMP + Guanosine 3'-diphosphate 5'-triphosphate + H+  (cytosol)
   Genes: WP_058900230.1

104. Guanosine 3'-diphosphate 5'-triphosphate 3'-diphosphatase (GDPTPDP), EC 3.1.7.2
   Guanosine 3'-diphosphate 5'-triphosphate + H2O → GTP + Diphosphate  (cytosol)
   Genes: WP_058900230.1

105. Hydroxyethylthiazole kinase (HETZK), EC 2.7.1.50
   4-Methyl-5-(2-hydroxyethyl)-thiazole + ATP → 4-Methyl-5-(2-phosphoethyl)-thiazole + ADP + H+  (cytosol)
   Genes: WP_082676157.1

106. Thiamine-phosphate diphosphorylase (TMPPP), EC 2.5.1.3
   2-Methyl-4-amino-5-hydroxymethylpyrimidine diphosphate + 4-Methyl-5-(2-phosphoethyl)-thiazole + H+ → Diphosphate + Thiamin monophosphate  (cytosol)
   Genes: WP_058898219.1

107. Thiamine-phosphate kinase (TMPK), EC 2.7.4.16
   ATP + Thiamin monophosphate → ADP + Thiamine diphosphate  (cytosol)
   Genes: WP_058900218.1 or WP_058900753.1

108. Thiamin pyrophosphatase (TDP), EC 3.6.1.15
   H2O + Thiamine diphosphate → H+ + Phosphate + Thiamin monophosphate  (cytosol)
   Genes: WP_082676036.1

109. Hydroxymethylpyrimidine kinase (ATP) (HMPK1), EC 2.7.1.49
   4-Amino-5-hydroxymethyl-2-methylpyrimidine + ATP → 4-Amino-2-methyl-5-phosphomethylpyrimidine + ADP + H+  (cytosol)
   Genes: WP_058898570.1 or WP_058899401.1

110. Phosphomethylpyrimidine kinase (PMPK), EC 2.7.4.7
   4-Amino-2-methyl-5-phosphomethylpyrimidine + ATP → 2-Methyl-4-amino-5-hydroxymethylpyrimidine diphosphate + ADP  (cytosol)
   Genes: WP_058899401.1

111. 2-Methyl-4-amino-5-hydroxymethylpyrimidine diphosphatase (2MAHMP)
   2-Methyl-4-amino-5-hydroxymethylpyrimidine diphosphate + H2O → 4-Amino-2-methyl-5-phosphomethylpyrimidine + H+ + Phosphate  (cytosol)
   Genes: WP_082676036.1

112. Lipoyl(octanoyl) transferase (LIPOCT)
   H+ + Octanoyl-ACP (n-C8:0ACP) → Acyl carrier protein + Octanoate (protein bound)  (cytosol)
   Genes: WP_099052128.1

113. Lipoate synthase (LIPOS)
   [4Fe-4S] iron-sulfur cluster + 2 S-Adenosyl-L-methionine + H+ + NAD+ + Octanoate (protein bound) → [2Fe-2S] iron-sulfur cluster + 2 5'-Deoxyadenosine + 2 Fe2+ + Lipoate (protein bound) + 2 L-Methionine + NADH  (cytosol)
   Genes: WP_019966309.1

114. Biotin synthase (BTS5)
   [2Fe-2S] iron-sulfur cluster + S-Adenosyl-L-methionine + Dethiobiotin → [2Fe-1S] desulfurated iron-sulfur cluster + Biotin + 5'-Deoxyadenosine + H+ + L-Methionine  (cytosol)

115. SUF [2Fe-2S] regeneration (S2FE2SR)
   [2Fe-1S] desulfurated iron-sulfur cluster + ATP + H2O + SufBCD scaffold complex + SufSE with bound sulfur → ADP + 5 H+ + Phosphate + SufBCD with bound [2Fe-2S] cluster + SufSE sulfur acceptor complex  (cytosol)
   Genes: WP_050471103.1 and WP_058899866.1 and WP_058899867.1 and WP_058899869.1 and WP_082676048.1

116. SUF [2Fe-2S] Synthesis II (S2FE2SS2)
   ATP + FADH2 + 2 Fe2+ + H2O + SufBCD with bound [2Fe-2S] cluster + 2 SufSE with bound sulfur → ADP + FAD + 7 H+ + Phosphate + SufBCD with two bound [2Fe-2S] clusters + 2 SufSE sulfur acceptor complex  (cytosol)

117. SUF [4Fe-4S] Reduction (S4FE4SR)
   FADH2 + 2 H+ + SufBCD with two bound [2Fe-2S] clusters → FAD + SufBCD with bound [4Fe-4S] cluster  (cytosol)
   Genes: WP_058899866.1 and WP_058899867.1 and WP_058899869.1

118. SUF [4Fe-4S] Transfer (S4FE4ST)
   4 H+ + SufBCD with bound [4Fe-4S] cluster → [4Fe-4S] iron-sulfur cluster + SufBCD scaffold complex  (cytosol)
   Genes: WP_058899866.1 and WP_058899867.1 and WP_058899869.1 and WP_058900831.1

119. SUF Cysteine desulfuration (SCYSDS)
   L-Cysteine + SufSE sulfur acceptor complex → L-Alanine + SufSE with bound sulfur  (cytosol)
   Genes: WP_050471103.1 and WP_082676048.1

120. SUF [2Fe-2S] Transfer (S2FE2ST)
   4 H+ + SufBCD with bound [2Fe-2S] cluster → [2Fe-2S] iron-sulfur cluster + SufBCD scaffold complex  (cytosol)
   Genes: WP_058899866.1 and WP_058899867.1 and WP_058899869.1 and WP_058900831.1

121. 3-methyl-2-oxobutanoate hydroxymethyltransferase (MOHMT), EC 2.1.2.11
   3-Methyl-2-oxobutanoate + H2O + 5,10-Methylenetetrahydrofolate → 2-Dehydropantoate + 5,6,7,8-Tetrahydrofolate  (cytosol)
   Genes: WP_058900414.1

122. 2-dehydropantoate 2-reductase (DPR), EC 1.1.1.169
   2-Dehydropantoate + H+ + NADPH → NADP+ + (R)-Pantoate  (cytosol)
   Genes: WP_050474202.1

123. NAD diphosphatase (NADDP), EC 3.6.1.9
   H2O + NAD+ → AMP + 2 H+ + NMN  (cytosol)
   Genes: WP_058898280.1 or WP_058900735.1

124. Nicotinamide-nucleotide adenylyltransferase (NMNAT), EC 2.7.7.18
   ATP + H+ + NMN → NAD+ + Diphosphate  (cytosol)
   Genes: WP_058898333.1

125. NAD kinase (NADK), EC 2.7.1.23
   ATP + NAD+ → ADP + H+ + NADP+  (cytosol)
   Genes: WP_050471342.1

126. NAD synthase (nh3) (NADS1), EC 6.3.1.5
   ATP + Deamino-NAD+ + Ammonium → AMP + H+ + NAD+ + Diphosphate  (cytosol)
   Genes: WP_058900299.1

127. Nmn hydrolysis (NMNR), EC 3.1.3.5
   H2O + NMN → Phosphate + N Ribosylnicotinamide C11H15N2O5  (extracellular space)
   Genes: WP_058898468.1

128. Nicotinamidase (NNAM), EC 3.5.1.19
   H2O + Nicotinamide → Nicotinate + Ammonium  (cytosol)
   Genes: WP_058899777.1 or WP_082675957.1 or WP_099052118.1

129. Pyridoxal kinase (PYDXK), EC 2.7.1.35
   ATP + Pyridoxal → ADP + H+ + Pyridoxal 5'-phosphate  (cytosol)
   Genes: WP_058898570.1

130. Pyridoxine kinase (PYDXNK), EC 2.7.1.35
   ATP + Pyridoxine → ADP + H+ + Pyridoxine 5'-phosphate  (cytosol)
   Genes: WP_058898570.1

131. Ribosylnicotinamide kinase (RNMK), EC 2.7.1.22
   ATP + N Ribosylnicotinamide C11H15N2O5 → ADP + H+ + NMN  (cytosol)
   Genes: WP_099052094.1